1,6-anhydro-N-acetylmuramate degradation in Acinetobacter nectaris CIP 110549

Class: Amino-sugar metabolism. Proteins placed by automatic annotation (unreviewed entries).

Member: anhydro-N-acetylmuramic acid kinase (EC 2.7.1.170). Genes: anmK (P256_02489, V2TGH6)
  1,6-anhydro-N-acetyl-beta-muramate + ATP + H2O = N-acetyl-D-muramate 6-phosphate + ADP + H(+) [RHEA:24952]
